Pathway: leukotriene C4 synthase deficiency pathway
Species: Canis lupus familiaris
Database: Rat Genome Database Pathway Ontology annotations
Description: An autosomal recessive condition resulting from alteration in leukotriene C4 synthesis due to defects in the LTC4 synthase gene.
Identifier: PW:0002491
Synonyms: LTC4 synthase deficiency pathway
Parent terms: is a inborn error of metabolism pathway
Evidence codes: ISO sequence orthology

Genes annotated directly: ISO from SMPDB (25):
PLA2G4B, PTGS1, PTGS2, PRXL2B, EPHX2, PTGIS, CYP2U1, PTGES, LTC4S, GPX1, PTGDS, TBXAS1, CYP2E1, ALOX5, CYP2J2, ALOX15B, LOC610164, ALOX12, ALOX12B, ALOX15, CYP2B6, LTA4H, GGT1, LOC484867, AKR1C3
